GMP biosynthesis in Mycena chlorophos

Class: Purine metabolism. Proteins placed by automatic annotation (unreviewed entries).

Sub-pathway: GMP from XMP (L-Gln route)
Step 1 of 1: GMP synthase (glutamine-hydrolyzing) (EC 6.3.5.2). Genes: HMN09_00685300 (A0A8H6T1W0)
  XMP + L-glutamine + ATP + H2O = GMP + L-glutamate + AMP + diphosphate + 2 H(+) [RHEA:11680]
